Organism: Triticum dicoccoides
Source: MapMan bin assignment (PLAZA 5.0)

Genes assigned to this bin (2):
- LOC119276705 (general transcription and DNA repair factor IIH helicase subunit XPB1-like)
- LOC119268761 (general transcription and DNA repair factor IIH helicase subunit XPB1-like)

MapMan bin: DNA damage response > nucleotide excision repair (NER) > multi-functional TFIIh complex > core module > subunit SSL2/XPB
Identifier: 14.6.3.2.3
Parent bin: DNA damage response > nucleotide excision repair (NER) > multi-functional TFIIh complex > core module
